Glycine, serine and threonine metabolism - Bordetella avium
KEGG pathway bav00260
Organism: Bordetella avium (Prokaryotes > Bacteria > Betaproteobacteria > Bordetella)
Genes are placed on KEGG's reference pathway by orthology. The organism may not use every step.
Class: Metabolism > Amino acid metabolism

Serine is derived from 3-phospho-D-glycerate, an intermediate of glycolysis, and glycine is derived from serine. Threonine is an essential amino acid, which animals cannot synthesize. In bacteria and plants, threonine is derived from aspartate.

Threonine biosynthesis, aspartate => homoserine => threonine (module M00018, complete in this genome)
1) L-Aspartate => 4-Phospho-L-aspartate. ATP + L-Aspartate <=> ADP + 4-Phospho-L-aspartate (R00480, EC 2.7.2.4). Catalysed by aspartate kinase: ask (BAV2558).
2) 4-Phospho-L-aspartate => L-Aspartate 4-semialdehyde. L-Aspartate 4-semialdehyde + Orthophosphate + NADP+ <=> 4-Phospho-L-aspartate + NADPH + H+ (R02291, EC 1.2.1.11). Catalysed by aspartate-semialdehyde dehydrogenase: asd (BAV2267).
3) L-Aspartate 4-semialdehyde <=> L-Homoserine. L-Homoserine + NAD+ <=> L-Aspartate 4-semialdehyde + NADH + H+ (R01773, EC 1.1.1.3). Catalysed by homoserine dehydrogenase: hom (BAV2163). Alternatively: L-Homoserine + NADP+ <=> L-Aspartate 4-semialdehyde + NADPH + H+ (R01775, EC 1.1.1.3). Catalysed by homoserine dehydrogenase: hom.
4) L-Homoserine => O-Phospho-L-homoserine. ATP + L-Homoserine <=> ADP + O-Phospho-L-homoserine (R01771, EC 2.7.1.39). Catalysed by homoserine kinase type II: thrB (BAV2281).
5) O-Phospho-L-homoserine => L-Threonine. O-Phospho-L-homoserine + H2O <=> L-Threonine + Orthophosphate (R01466, EC 4.2.3.1). Catalysed by threonine synthase: thrC (BAV2162).

Ectoine biosynthesis, aspartate => ectoine (module M00033, complete in this genome)
1) L-Aspartate => 4-Phospho-L-aspartate. Reaction R00480 (ask), as in step 1 of module M00018.
2) 4-Phospho-L-aspartate => L-Aspartate 4-semialdehyde. Reaction R02291 (asd), as in step 2 of module M00018.
3) L-Aspartate 4-semialdehyde => L-2,4-Diaminobutanoate. L-Glutamate + L-Aspartate 4-semialdehyde <=> 2-Oxoglutarate + L-2,4-Diaminobutanoate (R06977, EC 2.6.1.76). Catalysed by diaminobutyrate-2-oxoglutarate transaminase: ectB (BAV2373).
4) L-2,4-Diaminobutanoate => N(gamma)-Acetyldiaminobutyrate. L-2,4-Diaminobutanoate + Acetyl-CoA <=> N(gamma)-Acetyldiaminobutyrate + CoA (R06978, EC 2.3.1.178). Catalysed by L-2,4-diaminobutyric acid acetyltransferase: ectA (BAV2374).
5) N(gamma)-Acetyldiaminobutyrate => Ectoine. N(gamma)-Acetyldiaminobutyrate <=> H2O + Ectoine (R06979, EC 4.2.1.108). Catalysed by L-ectoine synthase: ectC (BAV2372).

Serine biosynthesis, glycerate-3P => serine (module M00020, complete in this genome)
1) 3-Phospho-D-glycerate <=> 3-Phosphonooxypyruvate. 3-Phospho-D-glycerate + NAD+ <=> 3-Phosphonooxypyruvate + NADH + H+ (R01513, EC 1.1.1.95). Catalysed by D-3-phosphoglycerate dehydrogenase / 2-oxoglutarate reductase: serA (BAV3093).
2) 3-Phosphonooxypyruvate <=> O-Phospho-L-serine. O-Phospho-L-serine + 2-Oxoglutarate <=> 3-Phosphonooxypyruvate + L-Glutamate (R04173, EC 2.6.1.52). Catalysed by phosphoserine aminotransferase: serC (BAV1348).
3) O-Phospho-L-serine => L-Serine. O-Phospho-L-serine + H2O <=> L-Serine + Orthophosphate (R00582, EC 3.1.3.3). Catalysed by phosphoserine phosphatase: serB (BAV1062).

Glycine cleavage system (module M00621, complete in this genome)
1) Glycine + Lipoylprotein <=> [Protein]-S8-aminomethyldihydrolipoyllysine + CO2 (R03425, EC 1.4.4.2). Catalysed by glycine cleavage system P protein (glycine dehydrogenase): gcvP (BAV0493).
2) [Protein]-S8-aminomethyldihydrolipoyllysine + Tetrahydrofolate <=> Dihydrolipoylprotein + 5,10-Methylenetetrahydrofolate + Ammonia (R04125, EC 2.1.2.10). Catalysed by glycine cleavage system T protein (aminomethyltransferase): gcvT (BAV0491).
3) Dihydrolipoylprotein => Lipoylprotein. Dihydrolipoylprotein + NAD+ <=> Lipoylprotein + NADH + H+ (R03815, EC 1.8.1.4). Catalysed by dihydrolipoyl dehydrogenase: odhL (BAV1205), lpdA (BAV1665), BAV1972.
4) From the substrate of step 2: Glycine + Tetrahydrofolate => Ammonia + 5,10-Methylenetetrahydrofolate. Glycine + Tetrahydrofolate + NAD+ <=> 5,10-Methylenetetrahydrofolate + Ammonia + CO2 + NADH + H+ (R01221, EC 1.4.1.27). Catalysed by glycine cleavage system P protein (glycine dehydrogenase): gcvP; dihydrolipoyl dehydrogenase: odhL, lpdA, BAV1972; glycine cleavage system T protein (aminomethyltransferase): gcvT; glycine cleavage system H protein: gcvH (BAV0492).

Further reactions
  Glycine <=> L-Serine. 5,10-Methylenetetrahydrofolate + Glycine + H2O <=> Tetrahydrofolate + L-Serine (R00945, EC 2.1.2.1). Catalysed by glycine hydroxymethyltransferase: glyA (BAV2961).
  L-Serine => Pyruvate. L-Serine <=> Pyruvate + Ammonia (R00220, EC 4.3.1.17, 4.3.1.19). Catalysed by L-serine dehydratase: tdcG (BAV2384); threonine dehydratase: tdcB (BAV2664), ilvA (BAV3102).
  Betaine aldehyde => Betaine. Betaine aldehyde + NAD+ + H2O <=> Betaine + NADH + 2 H+ (R02565, EC 1.2.1.8). Catalysed by betaine-aldehyde dehydrogenase: betB (BAV1908).
  Betaine aldehyde => Betaine. Betaine aldehyde + NADP+ + H2O <=> Betaine + NADPH + 2 H+ (R02566, EC 1.2.1.8). Catalysed by betaine-aldehyde dehydrogenase: betB.
  Ectoine => 5-Hydroxyectoine. Ectoine + 2-Oxoglutarate + Oxygen <=> 5-Hydroxyectoine + Succinate + CO2 (R08050, EC 1.14.11.55). Catalysed by ectoine hydroxylase: thpD (BAV2371).
  L-Threonine <=> Glycine. L-Threonine <=> Glycine + Acetaldehyde (R00751, EC 4.1.2.48). Catalysed by threonine aldolase: ltaE (BAV1150).
  Glycine <=> L-Allothreonine. L-Allothreonine <=> Glycine + Acetaldehyde (R06171, EC 4.1.2.48). Catalysed by threonine aldolase: ltaE.
  L-Threonine => 2-Oxobutanoate. L-Threonine <=> 2-Oxobutanoate + Ammonia (R00996, EC 4.3.1.19). Catalysed by threonine dehydratase: tdcB, ilvA.
  L-Serine => Phosphatidylserine. CDP-diacylglycerol + L-Serine <=> CMP + Phosphatidylserine (R01800, EC 2.7.8.8). Catalysed by CDP-diacylglycerol---serine O-phosphatidyltransferase: pssA (BAV2670).
  L-Serine => L-Tryptophan. L-Serine + Indoleglycerol phosphate <=> L-Tryptophan + D-Glyceraldehyde 3-phosphate + H2O (R02722, EC 4.2.1.20). Catalysed by tryptophan synthase alpha chain: trpA (BAV1103); tryptophan synthase beta chain: trpB (BAV1102).
  D-Glycerate <=> Hydroxypyruvate. D-Glycerate + NAD+ <=> Hydroxypyruvate + NADH + H+ (R01388, EC 1.1.1.81). Catalysed by glyoxylate/hydroxypyruvate reductase: BAV2205.
  D-Glycerate <=> Hydroxypyruvate. D-Glycerate + NADP+ <=> Hydroxypyruvate + NADPH + H+ (R01392, EC 1.1.1.79, 1.1.1.81). Catalysed by glyoxylate/hydroxypyruvate reductase: BAV2205.
  D-Glycerate => 2-Phospho-D-glycerate. D-Glycerate + ATP <=> 2-Phospho-D-glycerate + ADP (R08572, EC 2.7.1.165). Catalysed by glycerate 2-kinase: garK (BAV0697).
  2-Phospho-D-glycerate <=> 3-Phospho-D-glycerate (R01518, EC 5.4.2.11). Catalysed by 2,3-bisphosphoglycerate-dependent phosphoglycerate mutase: gpmA (BAV0243); 2,3-bisphosphoglycerate-dependent phosphoglycerate mutase: gpmB (BAV0921).

Compounds on the reference map, across all species
CO2; Ammonia; Pyruvate; Glycine; Glyoxylate; L-Aspartate; L-Serine; L-Tryptophan; L-Cysteine; Tetrahydrofolate; 2-Oxobutanoate; Choline; 5,10-Methylenetetrahydrofolate; Hydroxypyruvate; L-Threonine; 3-Phospho-D-glycerate; Sarcosine; D-Glycerate; L-Homoserine; Creatine; 5-Aminolevulinate; L-Aspartate 4-semialdehyde; Methylglyoxal; Betaine aldehyde; Guanidinoacetate; 2-Phospho-D-glycerate; Betaine; D-Serine; 1,3-Diaminopropane; O-Phospho-L-serine; N,N-Dimethylglycine; O-Phospho-L-homoserine; [Protein]-S8-aminomethyldihydrolipoyllysine; Aminoacetone; Lipoylprotein; L-Cystathionine; Phosphatidylserine; Dihydrolipoylprotein; 4-Phospho-L-aspartate; (R)-1-Aminopropan-2-ol; 3-Phosphonooxypyruvate; L-2,4-Diaminobutanoate; L-2-Amino-3-oxobutanoic acid; L-Allothreonine; Ectoine; N(gamma)-Acetyldiaminobutyrate; 5-Hydroxyectoine; N(alpha)-Acetyl-L-2,4-diaminobutyrate; (2S,3S)-2-Acetamido-3-hydroxy-4-aminobutyrate; 4-Amino-L-allothreonine

Modules complete in this genome
  Serine biosynthesis, glycerate-3P => serine (M00020)
  Ectoine biosynthesis, aspartate => ectoine (M00033)
  Threonine biosynthesis, aspartate => homoserine => threonine (M00018)
  Glycine cleavage system (M00621)

Related pathways
  Glycolysis / Gluconeogenesis; Citrate cycle (TCA cycle); Purine metabolism; Alanine, aspartate and glutamate metabolism; Cysteine and methionine metabolism; Valine, leucine and isoleucine biosynthesis; Lysine biosynthesis; Arginine and proline metabolism; Cyanoamino acid metabolism; D-Amino acid metabolism; Glycerophospholipid metabolism; Pyruvate metabolism; Glyoxylate and dicarboxylate metabolism; Propanoate metabolism; Methane metabolism; Porphyrin metabolism; Sulfur metabolism
